# Predicted complex ACADS-PDHA2-SEC22C
Organism: Homo sapiens
Complex Portal accession: CPX-22283

Components:
- ACADS (Short-chain specific acyl-CoA dehydrogenase, mitochondrial, UniProt P16219)
- PDHA2 (Pyruvate dehydrogenase E1 component subunit alpha, testis-specific form, mitochondrial, UniProt P29803)
- SEC22C (Vesicle-trafficking protein SEC22c, UniProt Q9BRL7)

hu.MAP: huMAP3_02577.1
Evidence: machine learning method evidence used in automatic assertion (ECO:0008004)